# TTC24
Organism: Homo sapiens
Evidence: text mining, prediction, high-throughput screens or automatic expansion of pathway diagrams; not curated as such by hand
Identifier: A2A3L6
Protein name: Tetratricopeptide repeat protein 24

Text-mined or predicted regulation:
Transcription factors without a cited paper, each regulates transcription of TTC24: CTCF, ETS1 [PAZAR, DoRothEA confidence D]; E2F4 [ENCODE-proximal]